# Protein homeostasis > ubiquitin-proteasome system > N-degron pathways > Arg/N-degron pathway > N-terminal modification > Nt-glutamine amidase (NTAQ)

Organism: Triticum aestivum
Source: MapMan bin assignment (PLAZA 5.0)

Genes assigned to this bin (3):
- LOC123130951 (protein N-terminal glutamine amidohydrolase)
- LOC123143490 (protein N-terminal glutamine amidohydrolase)
- LOC123181860 (protein N-terminal glutamine amidohydrolase)

Identifier: 19.2.1.2.1.3
Parent bin: Protein homeostasis > ubiquitin-proteasome system > N-degron pathways > Arg/N-degron pathway > N-terminal modification
